Nitrate reduction (denitrification) in Gemmobacter lutimaris

Class: Nitrogen metabolism. Proteins placed by automatic annotation (unreviewed entries).

Sub-pathway: dinitrogen from nitrate
Step 4 of 4: nitrous-oxide reductase (EC 1.7.2.4). Genes: nosZ (D2N39_17965, A0A398BIV8)
  N2 + 2 Fe(III)-[cytochrome c] + H2O = nitrous oxide + 2 Fe(II)-[cytochrome c] + 2 H(+) [RHEA:43108]
